GMP biosynthesis in Caulobacter vibrioides OR37

Class: Purine metabolism. Proteins placed by automatic annotation (unreviewed entries).

Sub-pathway: GMP from XMP (L-Gln route)
Step 1 of 1: GMP synthase (glutamine-hydrolyzing) (EC 6.3.5.2). Genes: guaA (OR37_02658, R0E7A7)
  XMP + L-glutamine + ATP + H2O = GMP + L-glutamate + AMP + diphosphate + 2 H(+) [RHEA:11680]
